A KEGG organism pathway
Organism: Staphylococcus sp. AntiMn-1 (Prokaryotes > Bacteria > Bacilli > Staphylococcus)
Derived from the reference map by orthology, which does not show that the pathway is active here.
Only part of this genome's gene assignments is listed here.

[Reactions]
  L-Asparagine => L-Aspartate. L-Asparagine + H2O <=> L-Aspartate + Ammonia (R00485, EC 3.5.1.1). Catalysed by L-asparaginase: AOB58_455.
  3-Cyano-L-alanine => gamma-Glutamyl-beta-cyanoalanine. 3-Cyano-L-alanine + L-Glutamate <=> gamma-Glutamyl-beta-cyanoalanine + H2O (R03970, EC 2.3.2.2). Catalysed by gamma-glutamyltranspeptidase / glutathione hydrolase: AOB58_2213.
  3-Aminopropiononitrile => gamma-Glutamyl-beta-aminopropiononitrile. 3-Aminopropiononitrile + L-Glutamate <=> gamma-Glutamyl-beta-aminopropiononitrile + H2O (R03971, EC 2.3.2.2). Catalysed by gamma-glutamyltranspeptidase / glutathione hydrolase: AOB58_2213.
  Dhurrin => (S)-4-Hydroxymandelonitrile. Dhurrin + H2O <=> (S)-4-Hydroxymandelonitrile + beta-D-Glucose (R10035, EC 3.2.1.21). Catalysed by beta-glucosidase: AOB58_641.
  Glycine <=> L-Serine. 5,10-Methylenetetrahydrofolate + Glycine + H2O <=> Tetrahydrofolate + L-Serine (R00945, EC 2.1.2.1). Catalysed by glycine hydroxymethyltransferase: AOB58_2634.
  Prunasin => Mandelonitrile. Prunasin + H2O <=> Mandelonitrile + D-Glucose (R02558, EC 3.2.1.21). Catalysed by beta-glucosidase: AOB58_641.
  Amygdalin => Prunasin. Prunasin + D-Glucose <=> Amygdalin + H2O (R02985, EC 3.2.1.21). Catalysed by beta-glucosidase: AOB58_641.
  Lotaustralin => (2R)-2-Hydroxy-2-methylbutanenitrile. Lotaustralin + H2O <=> (2R)-2-Hydroxy-2-methylbutanenitrile + beta-D-Glucose (R10039, EC 3.2.1.21). Catalysed by beta-glucosidase: AOB58_641.
  Linamarin => Acetone cyanohydrin. Linamarin + H2O <=> Acetone cyanohydrin + beta-D-Glucose (R10040, EC 3.2.1.21). Catalysed by beta-glucosidase: AOB58_641.

This pathway is Cyanoamino acid metabolism - Staphylococcus sp. AntiMn-1.
KEGG pathway stap00460
Class: Metabolism > Metabolism of other amino acids
